Protoheme biosynthesis in Bacillus cereus ATCC 14579

Class: Porphyrin-containing compound metabolism. Proteins placed by automatic annotation (unreviewed entries).

Member: coproporphyrinogen III oxidase (coproporphyrin-forming) (EC 1.3.3.15). Genes: BC_2354 (Q81DK9), BC_1070 (Q81GW4)
  coproporphyrinogen III + 3 O2 = coproporphyrin III + 3 H2O2 [RHEA:43436]
